GMP biosynthesis in Catalinimonas alkaloidigena

Class: Purine metabolism. Proteins placed by automatic annotation (unreviewed entries).

Sub-pathway: GMP from XMP (L-Gln route)
Step 1 of 1: GMP synthase (glutamine-hydrolyzing) (EC 6.3.5.2). Genes: guaA (SAMN05421823_101155, A0A1G8WSF1)
  XMP + L-glutamine + ATP + H2O = GMP + L-glutamate + AMP + diphosphate + 2 H(+) [RHEA:11680]
